MapMan bin: Enzyme classification > EC_1 oxidoreductases > EC_1.4 oxidoreductase acting on CH-NH2 group of donor
Species: Carica papaya
Database: MapMan bin assignment (PLAZA 5.0)
Identifier: 50.1.4
Parent bin: Enzyme classification > EC_1 oxidoreductases

Genes assigned to this bin (4):
Cpa.g.sc110.9 Cpa.g.sc3.65 Cpa.g.sc33.11 Cpa.g.sc36.204
